Clusters of the STRING functional association network
Organism: Cynara cardunculus var. scolymus

Signaling by ALK, and Peptidase M50: Ccrd_000545, Ccrd_013938, Ccrd_019695, Ccrd_014555, Ccrd_009745
Mixed, incl. RAS processing, and C-terminal protein methylation: Ccrd_024564, Ccrd_008327, Ccrd_001390, Ccrd_021863, Ccrd_019597, Ccrd_019308, Ccrd_014889, Ccrd_011813, Ccrd_003256, Ccrd_002725, Ccrd_021864, Ccrd_012427, Ccrd_007054, Ccrd_003582, Ccrd_000640, Ccrd_018043, Ccrd_016348, Ccrd_012919, Ccrd_011027
Mixed, incl. RAS processing, and C-terminal protein methylation: Ccrd_001390, Ccrd_021863, Ccrd_019308, Ccrd_011813, Ccrd_003256, Ccrd_021864, Ccrd_012427, Ccrd_007054, Ccrd_003582, Ccrd_000640, Ccrd_018043, Ccrd_016348, Ccrd_012919
RAS processing, and C-terminal protein methylation: Ccrd_021863, Ccrd_003256, Ccrd_021864, Ccrd_012427, Ccrd_007054, Ccrd_000640, Ccrd_018043, Ccrd_016348
Mixed, incl. Haemolysin-III related, and Pyruvate transport: Ccrd_026535, Ccrd_025729, Ccrd_004202, Ccrd_000528, Ccrd_023634, Ccrd_022299, Ccrd_018984, Ccrd_015623, Ccrd_015446, Ccrd_009841, Ccrd_009885, Ccrd_006227, Ccrd_001875, Ccrd_023745, Ccrd_020623
Mixed, incl. Haemolysin-III related, and omega-3 fatty acid desaturase activity: Ccrd_026535, Ccrd_025729, Ccrd_004202, Ccrd_022299, Ccrd_001875, Ccrd_023745
Eukaryotic 43S preinitiation complex: Ccrd_008757, Ccrd_008126, Ccrd_020753, Ccrd_010071, Ccrd_019119
Pyruvate transport, and Haemolysin-III related: Ccrd_000528, Ccrd_023634, Ccrd_015446, Ccrd_009841, Ccrd_020623
SUN domain, and Tapt1 family: Ccrd_025765, Ccrd_002616, Ccrd_001546, Ccrd_017801, Ccrd_014130, Ccrd_006180, Ccrd_023046, Ccrd_021254, Ccrd_020163, Ccrd_026408, Ccrd_023536
Sad1 / UNC-like C-terminal , and Tapt1 family: Ccrd_025765, Ccrd_002616, Ccrd_001546, Ccrd_006180, Ccrd_026408
GDSL lipase/esterase-like, plant: Ccrd_008919, Ccrd_008518, Ccrd_001108, Ccrd_000892, Ccrd_001362
Mixed, incl. Thiamine metabolic process, and Coenzyme A biosynthetic process: Ccrd_026020, Ccrd_025667, Ccrd_025242, Ccrd_005693, Ccrd_004528, Ccrd_004461, Ccrd_004213, Ccrd_003667, Ccrd_003466, Ccrd_002082, Ccrd_002083, Ccrd_001231, Ccrd_000216, Ccrd_023686, Ccrd_023441, Ccrd_023037, Ccrd_022794, Ccrd_022723, Ccrd_022620, Ccrd_022396, Ccrd_021442, Ccrd_019790, Ccrd_019340, Ccrd_018250, Ccrd_017799, Ccrd_016759, Ccrd_016429, Ccrd_015919, Ccrd_014991, Ccrd_012804, THI1, Ccrd_010669, Ccrd_010563, Ccrd_010388, Ccrd_009269, Ccrd_026436, Ccrd_007773, Ccrd_005598, Ccrd_003461, Ccrd_000631, Ccrd_017261, Ccrd_016206, Ccrd_016011, Ccrd_014166, Ccrd_013999, Ccrd_006432, Ccrd_002198, Ccrd_022844, Ccrd_022644, Ccrd_022200, Ccrd_018431, Ccrd_015325, Ccrd_010173, Ccrd_009966
Mixed, incl. Thiamine metabolic process, and Coenzyme A biosynthetic process: Ccrd_025667, Ccrd_005693, Ccrd_004461, Ccrd_004213, Ccrd_003667, Ccrd_003466, Ccrd_001231, Ccrd_000216, Ccrd_023686, Ccrd_023441, Ccrd_023037, Ccrd_022794, Ccrd_022723, Ccrd_022620, Ccrd_022396, Ccrd_021442, Ccrd_019790, Ccrd_019340, Ccrd_018250, Ccrd_017799, Ccrd_016759, Ccrd_015919, Ccrd_014991, Ccrd_012804, THI1, Ccrd_010563, Ccrd_010388, Ccrd_009269, Ccrd_026436, Ccrd_007773, Ccrd_005598, Ccrd_003461, Ccrd_000631, Ccrd_017261, Ccrd_016011, Ccrd_014166, Ccrd_013999, Ccrd_006432, Ccrd_002198, Ccrd_022844, Ccrd_022644, Ccrd_022200, Ccrd_018431, Ccrd_015325, Ccrd_010173, Ccrd_009966
Coenzyme A biosynthetic process, and Peptidyl-threonine dephosphorylation: Ccrd_005693, Ccrd_004213, Ccrd_000216, Ccrd_023686, Ccrd_023441, Ccrd_023037, Ccrd_022794, Ccrd_022723, Ccrd_022396, Ccrd_019790, Ccrd_019340, Ccrd_017799, Ccrd_016759, Ccrd_014991, Ccrd_012804, Ccrd_010388, Ccrd_009269, Ccrd_026436, Ccrd_005598, Ccrd_000631, Ccrd_016011, Ccrd_014166, Ccrd_006432, Ccrd_022844, Ccrd_022200, Ccrd_018431, Ccrd_015325
Coenzyme A biosynthetic process, and Pantothenate metabolic process: Ccrd_004213, Ccrd_000216, Ccrd_023686, Ccrd_023037, Ccrd_022794, Ccrd_022723, Ccrd_017799, Ccrd_012804, Ccrd_009269, Ccrd_026436, Ccrd_005598, Ccrd_000631, Ccrd_016011, Ccrd_022844, Ccrd_022200, Ccrd_015325
Coenzyme A biosynthetic process, and Pantothenate metabolic process: Ccrd_023686, Ccrd_023037, Ccrd_022794, Ccrd_017799, Ccrd_012804, Ccrd_009269, Ccrd_005598, Ccrd_000631, Ccrd_022844, Ccrd_022200, Ccrd_015325
Coenzyme A biosynthetic process: Ccrd_023686, Ccrd_023037, Ccrd_022794, Ccrd_012804, Ccrd_005598, Ccrd_022844
Peptidyl-threonine dephosphorylation: Ccrd_005693, Ccrd_022396, Ccrd_019340, Ccrd_014991, Ccrd_018431
Thiamine metabolic process, and Vitamin B1 (thiamin) metabolism: Ccrd_004461, Ccrd_003667, Ccrd_003466, Ccrd_001231, Ccrd_021442, Ccrd_018250, Ccrd_015919, THI1, Ccrd_010563, Ccrd_007773, Ccrd_017261, Ccrd_013999, Ccrd_022644, Ccrd_009966
Thiamine diphosphate metabolic process: Ccrd_004461, Ccrd_021442, Ccrd_018250, Ccrd_010563, Ccrd_007773
Thiazole metabolic process, and Vitamin B1 (thiamin) metabolism: Ccrd_003667, Ccrd_003466, THI1, Ccrd_017261, Ccrd_022644, Ccrd_009966
PPP domain, and Regulation of chlorophyll biosynthetic process: Ccrd_026020, Ccrd_004528, Ccrd_002082, Ccrd_002083, Ccrd_016429
Mixed, incl. Serine/threonine phosphatases, family 2C, catalytic domain, and Inositol polyphosphate-related phosphatase: Ccrd_024368, Ccrd_026689, Ccrd_006476, Ccrd_004212, Ccrd_004142, Ccrd_003964, Ccrd_000147, Ccrd_022174, Ccrd_019172, Ccrd_014414, Ccrd_014354, Ccrd_012914, Ccrd_008089, Ccrd_005244, Ccrd_020429, Ccrd_009592, Ccrd_016506
Mixed, incl. Triose phosphate transport, and Serine/threonine phosphatases, family 2C, catalytic domain: Ccrd_026689, Ccrd_006476, Ccrd_004212, Ccrd_004142, Ccrd_022174, Ccrd_020429
Eukaryotic translation initiation factor SUI1, and Eukaryotic translation initiation factor 1A: Ccrd_008971, Ccrd_022645, Ccrd_011280, Ccrd_008722, Ccrd_022624
Mixed, incl. Regulation of floral organ abscission, and GTP phosphohydrolase activity: Ccrd_024368, Ccrd_000147, Ccrd_012914, Ccrd_008089, Ccrd_005244
tRNA splicing, via endonucleolytic cleavage and ligation, and Metabolite repair: Ccrd_008747, Ccrd_007617, Ccrd_004379, Ccrd_010991, Ccrd_008826, Ccrd_004599
Cytochrome P450, E-class, group I: Ccrd_026563, Ccrd_026348, Ccrd_025973, Ccrd_025803, Ccrd_026803, Ccrd_007713, Ccrd_007554, Ccrd_006449, Ccrd_006310, Ccrd_006053, Ccrd_005170, Ccrd_004969, Ccrd_004819, Ccrd_004665, Ccrd_003195, Ccrd_002084, Ccrd_023393, Ccrd_022807, Ccrd_022348, Ccrd_019584, Ccrd_019310, Ccrd_017313, Ccrd_016976, Ccrd_016977, Ccrd_016975, Ccrd_016935, Ccrd_016494, Ccrd_016492, Ccrd_016496, Ccrd_016495, Ccrd_016497, Ccrd_016442, Ccrd_016440, Ccrd_016385, Ccrd_015973, Ccrd_015261, Ccrd_015209, Ccrd_015047, Ccrd_014457, Ccrd_014462, Ccrd_013247, Ccrd_010646, Ccrd_009725, Ccrd_025885, Ccrd_025365, Ccrd_025329, Ccrd_024791, Ccrd_007528, Ccrd_002790, Ccrd_023186, Ccrd_016955, Ccrd_016956, Ccrd_015031, Ccrd_010641, Ccrd_025402, Ccrd_003230, Ccrd_000937, Ccrd_016426, Ccrd_015975, Ccrd_010644
Cytochrome P450, E-class, group I: Ccrd_026563, Ccrd_026348, Ccrd_025973, Ccrd_025803, Ccrd_007554, Ccrd_006310, Ccrd_006053, Ccrd_005170, Ccrd_004969, Ccrd_004819, Ccrd_004665, Ccrd_003195, Ccrd_002084, Ccrd_023393, Ccrd_022807, Ccrd_022348, Ccrd_019584, Ccrd_019310, Ccrd_016976, Ccrd_016977, Ccrd_016975, Ccrd_016494, Ccrd_016492, Ccrd_016496, Ccrd_016495, Ccrd_016497, Ccrd_016442, Ccrd_016440, Ccrd_016385, Ccrd_015973, Ccrd_015261, Ccrd_015209, Ccrd_015047, Ccrd_014457, Ccrd_014462, Ccrd_013247, Ccrd_009725, Ccrd_025885, Ccrd_025365, Ccrd_025329, Ccrd_024791, Ccrd_007528, Ccrd_002790, Ccrd_023186, Ccrd_016955, Ccrd_016956, Ccrd_015031, Ccrd_010641, Ccrd_025402, Ccrd_003230, Ccrd_000937, Ccrd_016426, Ccrd_010644
Mixed, incl. (+)-Abscisic acid 8-hydroxylase activity, and Wax biosynthetic process: Ccrd_026348, Ccrd_025973, Ccrd_007554, Ccrd_006310, Ccrd_006053, Ccrd_004969, Ccrd_004665, Ccrd_022807, Ccrd_022348, Ccrd_019310, Ccrd_016494, Ccrd_016496, Ccrd_016495, Ccrd_016440, Ccrd_015973, Ccrd_014457, Ccrd_025885, Ccrd_025329, Ccrd_024791, Ccrd_002790, Ccrd_016956, Ccrd_003230, Ccrd_000937, Ccrd_016426
Mixed, incl. Wax biosynthetic process, and (+)-Abscisic acid 8-hydroxylase activity: Ccrd_025973, Ccrd_006310, Ccrd_006053, Ccrd_004969, Ccrd_004665, Ccrd_016494, Ccrd_016496, Ccrd_016495, Ccrd_016440, Ccrd_014457, Ccrd_025329, Ccrd_002790, Ccrd_016956, Ccrd_003230, Ccrd_000937, Ccrd_016426
(+)-Abscisic acid 8-hydroxylase activity, and Carotenoid biosynthesis: Ccrd_006310, Ccrd_004665, Ccrd_002790, Ccrd_000937, Ccrd_016426
Wax biosynthetic process, and Monooxygenase: Ccrd_025973, Ccrd_006053, Ccrd_004969, Ccrd_016494, Ccrd_016496
Mixed, incl. (+)-Abscisic acid 8-hydroxylase activity, and Jasmonic acid metabolic process: Ccrd_007554, Ccrd_022807, Ccrd_022348, Ccrd_019310, Ccrd_015973, Ccrd_025885, Ccrd_024791
Cytochrome P450, E-class, group I: Ccrd_026563, Ccrd_025803, Ccrd_005170, Ccrd_004819, Ccrd_003195, Ccrd_002084, Ccrd_023393, Ccrd_019584, Ccrd_016976, Ccrd_016977, Ccrd_016975, Ccrd_016492, Ccrd_016497, Ccrd_016442, Ccrd_016385, Ccrd_015209, Ccrd_015047, Ccrd_014462, Ccrd_013247, Ccrd_009725, Ccrd_025365, Ccrd_007528, Ccrd_023186, Ccrd_015031, Ccrd_010641, Ccrd_010644
Mixed, incl. Wax biosynthetic process, and Saponin metabolic process: Ccrd_026563, Ccrd_005170, Ccrd_004819, Ccrd_003195, Ccrd_016976, Ccrd_016977, Ccrd_016975, Ccrd_016492, Ccrd_016497, Ccrd_016442, Ccrd_016385, Ccrd_010644
Mixed, incl. Saponin metabolic process, and Toxin biosynthetic process: Ccrd_026563, Ccrd_004819, Ccrd_016977, Ccrd_016975, Ccrd_016442
Mixed, incl. Cytochrome P450, E-class, group IV, and Saponin metabolic process: Ccrd_002084, Ccrd_023393, Ccrd_019584, Ccrd_015209, Ccrd_015047, Ccrd_014462, Ccrd_013247, Ccrd_009725, Ccrd_025365, Ccrd_007528, Ccrd_023186, Ccrd_015031, Ccrd_010641
Mixed, incl. Saponin metabolic process, and Regulation of growth rate: Ccrd_023393, Ccrd_019584, Ccrd_015209, Ccrd_014462, Ccrd_013247, Ccrd_009725, Ccrd_007528, Ccrd_015031
Mixed, incl. Saponin metabolic process, and Phytoalexin biosynthetic process: Ccrd_007713, Ccrd_006449, Ccrd_017313, Ccrd_016935, Ccrd_010646
